A KEGG organism pathway
Organism: Caulobacter sp. K31 (Prokaryotes > Bacteria > Alphaproteobacteria > Caulobacter)
Genes are placed on KEGG's reference pathway by orthology. The organism may not use every step.

[Reactions]
Trinitrotoluene => 4-Hydroxylamino-2,6-dinitrotoluene. Trinitrotoluene + 2 NADPH + 2 H+ <=> 4-Hydroxylamino-2,6-dinitrotoluene + 2 NADP+ + H2O (R08014, EC 1.-.-.-). Catalysed by N-ethylmaleimide reductase: Caul_5128, Caul_5133, Caul_5112.
Trinitrotoluene => 4-Hydroxylamino-2,6-dinitrotoluene. Trinitrotoluene + 2 NADH + 2 H+ <=> 4-Hydroxylamino-2,6-dinitrotoluene + 2 NAD+ + H2O (R08017, EC 1.-.-.-). Catalysed by N-ethylmaleimide reductase: Caul_5128, Caul_5133, Caul_5112.
Trinitrotoluene => 2-Hydroxylamino-4,6-dinitrotoluene. Trinitrotoluene + 2 NADH + 2 H+ <=> 2-Hydroxylamino-4,6-dinitrotoluene + 2 NAD+ + H2O (R08042, EC 1.-.-.-). Catalysed by N-ethylmaleimide reductase: Caul_5128, Caul_5133, Caul_5112.

This pathway is Nitrotoluene degradation - Caulobacter sp. K31.
KEGG pathway cak00633
Class: Metabolism > Xenobiotics biodegradation and metabolism
